Pyridoxal 5'-phosphate salvage in Mycobacterium shottsii

Class: Cofactor metabolism. Proteins placed by automatic annotation (unreviewed entries).

Sub-pathway: pyridoxal 5'-phosphate from pyridoxine 5'-phosphate
Step 1 of 1: pyridoxal 5'-phosphate synthase (EC 1.4.3.5). Genes: pdxH (MSHO_56960, A0A7I7LJZ9)
  pyridoxine 5'-phosphate + O2 = pyridoxal 5'-phosphate + H2O2 [RHEA:15149]
  pyridoxamine 5'-phosphate + O2 + H2O = pyridoxal 5'-phosphate + H2O2 + NH4(+) [RHEA:15817]
